One subsystem of EMBL GEMs Methyloferula stellata AR4 AR4T, a genome-scale metabolic model of Methyloferula stellata AR4 AR4T: 8 reactions and 2 genes.
The model file names no subsystems; reactions are grouped by the subsystem or pathway that their identifiers have in BiGG, VMH, KEGG or MetaCyc, so a group may be only a fragment of its pathway.

- O2 + Ethanesulfonate + Flavin mononucleotide reduced => Acetaldehyde + FMN + H+ + H2O + Sulfite in the cytosol. FMN dependent monooxygenase  ethanesulfonate, encoded by WP_020176043.1.
- 4 H+ + 3 NADPH + Sulfite => 3 H2O + Hydrogen sulfide + 3 NADP+ in the cytosol. Sulfite reductase  NADPH2 (EC 1.8.1.2), encoded by WP_020174494.1.
- Methanesulfonate + O2 + Flavin mononucleotide reduced => Formaldehyde + FMN + H+ + H2O + Sulfite in the cytosol. FmnRD dependent monooxygenase  methanesulfonate, encoded by WP_020176043.1.
- O2 + Butanesulfonate + Flavin mononucleotide reduced => Butanal + FMN + H+ + H2O + Sulfite in the cytosol. FMN dependent monooxygenase  butanesulfonate, encoded by WP_020176043.1.
- O2 + Flavin mononucleotide reduced + Hexanesulfonate => FMN + H+ + H2O + Sulfite + Hexanal in the cytosol. FMN dependent monooxygenase  hexanesulfonate, encoded by WP_020176043.1.
- O2 + Taurine + Flavin mononucleotide reduced => FMN + H+ + H2O + Sulfite + Aminoacetaldehyde in the cytosol. FMN dependent monooxygenase  taurine, encoded by WP_020176043.1.
- O2 + Flavin mononucleotide reduced + Sulfoacetate => FMN + Glyoxylate + H+ + H2O + Sulfite in the cytosol. FMN dependent monooxygenase  sulfoacetate, encoded by WP_020176043.1.
- O2 + Flavin mononucleotide reduced + Isethionate => FMN + Glycolaldehyde + H+ + H2O + Sulfite in the cytosol. FMN dependent monooxygenase  isethionate, encoded by WP_020176043.1.

Genes: WP_020176043.1, WP_020174494.1

Subsystem: Phosphate and sulfur